Organism: Theobroma cacao
Source: CocoaCyc enzyme list, placed on PMN pathways by enzyme name (computationally predicted pathway/genome database)

Reactions in order:
1. ATP + L-aspartate + L-glutamine + H2O => AMP + diphosphate + L-asparagine + L-glutamate + H+ (EC 6.3.5.4)
   enzyme: L-aspartate:L-glutamine amido-ligase (AMP-forming), encoded by Thecc.09G298800, Thecc.01G101600, Thecc.02G329500

Genes (3): Thecc.09G298800, Thecc.01G101600, Thecc.02G329500

This is the pathway L-asparagine biosynthesis I

Identifier: ASPARAGINE-BIOSYNTHESIS
Pathway class: L-asparagine Biosynthesis
Part of: superpathway of L-asparagine biosynthesis
Linked pathways: L-aspartate -> L-aspartate biosynthesis
Evidence in the reference record: experimental

Summary (from the reference record of this pathway):
In addition to be a building block for protein synthesis, asparagine, along with glutamate, glutamine, and aspartate are used to transport nitrogen through out the plant, and they represent 70% total free amino acids in Arabidopsis. Nitrogen is first assimilated from the soil into glutamine and glutamate via glutamine synthetase and glutamate synthase, and later into aspartate and asparagine via aspartate aminotransferase and asparagine synthetase. There are six genes in Arabidopsis that encode aspartate aminotransferase, two for the cytosolic isoform (ASP2 and ASP4), two (ASP5 and AtAAT) for the chloroplast, one (ASP1) for mitochondrial, and one (ASP3) for peroxisomal. ASP2 encodes the major cytosolic isoform. It is responsible for synthesizing the bulk of aspartate in the light, which supplies the precursor for asparagine synthesis in the dark[PMID 12068109]. The chloroplast, mitochondrial and peroxisomal isoforms, along with malate dehydrogenase, are predicted to be involved in shuttling reducing powers (NADH) between subcellular compartments via the malate-aspartate shuttle[PMID 16623902]. There are three genes in Arabidopsis encoding asparagine synthetase. ASN1 and ASN2 are the predominantly expressed genes, and they are mainly detected in the shoots. ASN1 is indicated to be involved in asparagine synthesis in the dark, for nitrogen storage and transport. ASN2 is predicted to be involved in asparagine synthesis in the light, for protein biosynthesis, or for ammonia detoxification under ammonia rich conditions[PMID 9881155].
